Upstream protein: ELP1
Organism: Homo sapiens
Modification: phosphorylation
Evidence: text mining, prediction, high-throughput screens or automatic expansion of pathway diagrams; not curated as such by hand; the effect may be indirect
Protein name: Elongator complex protein 1

Proteins and sites reported downstream:
PIK3C3: Thr159 [REACH; PMID 20513426]